Lipid metabolism > galactolipid and sulfolipid biosynthesis > UDP-sulfoquinovose:DAG sulfoquinovosyltransferase
Aegilops tauschii, MapMan bin assignment (PLAZA 5.0)

Identifier: 5.3.7
Parent bin: Lipid metabolism > galactolipid and sulfolipid biosynthesis

Genes assigned to this bin (3):
- AET3Gv20123400
- AET4Gv20545600
- AET2Gv20603500
